Malonyl-CoA biosynthesis in Clathrospora elynae

Class: Lipid metabolism. Proteins placed by automatic annotation (unreviewed entries).

Sub-pathway: malonyl-CoA from acetyl-CoA
Step 1 of 1: biotin carboxylase (EC 6.3.4.14); acetyl-CoA carboxylase (EC 6.4.1.2). Genes: EJ02DRAFT_451327 (A0A6A5T1Q9)
  N(6)-biotinyl-L-lysyl-[protein] + hydrogencarbonate + ATP = N(6)-carboxybiotinyl-L-lysyl-[protein] + ADP + phosphate + H(+) [RHEA:13501]
  hydrogencarbonate + acetyl-CoA + ATP = malonyl-CoA + ADP + phosphate + H(+) [RHEA:11308]
